Peroxisome - Iodobacter ciconiae
KEGG pathway iod04146
Organism: Iodobacter ciconiae (Prokaryotes > Bacteria > Betaproteobacteria > Iodobacter)
The steps and any description are KEGG's general ones. This genome's genes are matched to them by orthology.
Class: Cellular Processes > Transport and catabolism

Peroxisomes are essential organelles that play a key role in redox signalling and lipid homeostasis. They contribute to many crucial metabolic processes such as fatty acid oxidation, biosynthesis of ether lipids and free radical detoxification. The biogenesis of peroxisomes starts with the early peroxins PEX3, PEX16 and PEX19 and proceeds via several steps. The import of membrane proteins into peroxisomes needs PEX19 for recognition, targeting and insertion via docking at PEX3. Matrix proteins in the cytosol are recognized by peroxisomal targeting signals (PTS) and transported to the docking complex at the peroxisomal membrane. Peroxisomes' deficiencies lead to severe and often fatal inherited peroxisomal disorders (PD). PDs are usually classified in two groups. The first group is disorders of peroxisome biogenesis which include Zellweger syndrome, and the second group is single peroxisomal enzyme deficiencies.

Genes:
EJO50_13880: NAD(+) diphosphatase [K03426; EC 3.6.1.22]
EJO50_06015: alanine--glyoxylate aminotransferase family protein [K00830; EC 2.6.1.44, 2.6.1.45, 2.6.1.51]
EJO50_11155: NADP-dependent isocitrate dehydrogenase [K00031; EC 1.1.1.42]
EJO50_08385: hydroxymethylglutaryl-CoA lyase [K01640; EC 4.1.3.4]
EJO50_00270: catalase [K03781; EC 1.11.1.6]
EJO50_05410: catalase [K03781; EC 1.11.1.6]
EJO50_08050: catalase family peroxidase [K03781; EC 1.11.1.6]
EJO50_05395: superoxide dismutase [Cu-Zn] SodC2 [K04565; EC 1.15.1.1]
EJO50_16240: superoxide dismutase [Fe] [K04564; EC 1.15.1.1]
